Lyases: other lyases (EC 4.99) in the metabolic network rhea_BUCAI of Buchnera aphidicola subsp. Acyrthosiphon pisum (strain APS) (Acyrthosiphon pisum symbiotic bacterium)

- sirohydrochlorin ferrochelatase: siroheme + 2 H(+) <=> Fe(2+) + sirohydrochlorin [generic compartment 1]. Genes: BU425. EC 4.99.1.4
